A KEGG organism pathway
Organism: Pseudolactococcus paracarnosus (Prokaryotes > Bacteria > Bacilli > Pseudolactococcus)
Derived from the reference map by orthology, which does not show that the pathway is active here.

## Reaction sequence 1
Step 1: Pyruvate + Thiamin diphosphate => 2-(alpha-Hydroxyethyl)thiamine diphosphate. Pyruvate + Thiamin diphosphate <=> 2-(alpha-Hydroxyethyl)thiamine diphosphate + CO2 (R00014, EC 1.2.4.1). Catalysed by pyruvate dehydrogenase E1 component subunit alpha: BHS01_07450; pyruvate dehydrogenase E1 component subunit beta: BHS01_07445.
Step 2: 2-(alpha-Hydroxyethyl)thiamine diphosphate + Enzyme N6-(lipoyl)lysine <=> [Dihydrolipoyllysine-residue acetyltransferase] S-acetyldihydrolipoyllysine + Thiamin diphosphate (R03270, EC 1.2.4.1). Catalysed by pyruvate dehydrogenase E1 component subunit alpha: BHS01_07450; pyruvate dehydrogenase E1 component subunit beta: BHS01_07445.
Step 3: [Dihydrolipoyllysine-residue acetyltransferase] S-acetyldihydrolipoyllysine => Acetyl-CoA + Enzyme N6-(dihydrolipoyl)lysine. Acetyl-CoA + Enzyme N6-(dihydrolipoyl)lysine <=> CoA + [Dihydrolipoyllysine-residue acetyltransferase] S-acetyldihydrolipoyllysine (R02569, EC 2.3.1.12). Catalysed by pyruvate dehydrogenase E2 component (dihydrolipoyllysine-residue acetyltransferase): BHS01_07440.
Alternative to steps 1-3: Pyruvate => Acetyl-CoA. Pyruvate + CoA + NAD+ <=> Acetyl-CoA + CO2 + NADH + H+ (R00209, EC 1.2.1.104). Catalysed by pyruvate dehydrogenase E1 component subunit alpha: BHS01_07450; pyruvate dehydrogenase E1 component subunit beta: BHS01_07445; dihydrolipoyl dehydrogenase: BHS01_07435; pyruvate dehydrogenase E2 component (dihydrolipoyllysine-residue acetyltransferase): BHS01_07440. Alternatively: 2 Reduced ferredoxin + Acetyl-CoA + CO2 + 2 H+ <=> 2 Oxidized ferredoxin + Pyruvate + CoA (R01196, EC 1.2.7.1). Catalysed by pyruvate-ferredoxin/flavodoxin oxidoreductase: BHS01_08160. Alternatively: Pyruvate + CoA + Oxidized flavodoxin <=> Acetyl-CoA + CO2 + Reduced flavodoxin (R10866, EC 1.2.8.1). Catalysed by pyruvate-ferredoxin/flavodoxin oxidoreductase: BHS01_08160.
Step 4: Enzyme N6-(dihydrolipoyl)lysine <=> Enzyme N6-(lipoyl)lysine. Enzyme N6-(dihydrolipoyl)lysine + NAD+ <=> Enzyme N6-(lipoyl)lysine + NADH + H+ (R07618, EC 1.8.1.4). Catalysed by dihydrolipoyl dehydrogenase: BHS01_07435.

## Further reactions
Dihydrolipoylprotein <=> Lipoylprotein. Dihydrolipoylprotein + NAD+ <=> Lipoylprotein + NADH + H+ (R03815, EC 1.8.1.4). Catalysed by dihydrolipoyl dehydrogenase: BHS01_07435.
(R)-Lipoate => Lipoyl-AMP. ATP + (R)-Lipoate <=> Diphosphate + Lipoyl-AMP (R07770, EC 6.3.1.20). Catalysed by lipoate---protein ligase: BHS01_07455.
Octanoic acid => [Lipoyl-carrier protein E2]-N6-octanoyl-L-lysine. ATP + Octanoic acid + Lipoyl-carrier protein E2 <=> [Lipoyl-carrier protein E2]-N6-octanoyl-L-lysine + AMP + Diphosphate (R12429, EC 6.3.1.20). Catalysed by lipoate---protein ligase: BHS01_07455.
(R)-Lipoate => Lipoylprotein. ATP + (R)-Lipoate + Glycine cleavage system H <=> Lipoylprotein + AMP + Diphosphate (R12433, EC 6.3.1.20). Catalysed by lipoate---protein ligase: BHS01_07455.
Dihydrolipoate => Dihydrolipoyl-AMP. ATP + Dihydrolipoate <=> Dihydrolipoyl-AMP + Diphosphate (R12434). Catalysed by lipoate---protein ligase: BHS01_07455.
(R)-Lipoate => Enzyme N6-(lipoyl)lysine. ATP + (R)-Lipoate + Lipoyl-carrier protein E2 <=> Enzyme N6-(lipoyl)lysine + AMP + Diphosphate (R12449, EC 6.3.1.20). Catalysed by lipoate---protein ligase: BHS01_07455.

Name of this pathway: Lipoic acid metabolism - Pseudolactococcus paracarnosus
KEGG pathway lpaa00785
Class: Metabolism > Metabolism of cofactors and vitamins

## Modules complete in this genome
Pyruvate oxidation, pyruvate => acetyl-CoA (M00307)
